# Cobalamin transport and metabolism - Leptospira cinconiae
KEGG pathway lcin04980
Organism: Leptospira cinconiae (Prokaryotes > Bacteria > Spirochaetota > Leptospira)
Derived from the reference map by orthology, which does not show that the pathway is active here.
Only part of this genome's gene assignments is listed here.
Class: Organismal Systems > Digestive system

Interactions and regulation (reference wiring, genes placed by orthology):
- Cobamide coenzyme activates scpA.
- Cobamide coenzyme binds meaB.
- meaB binds scpA.

Genes:
- metH (AB3N61_17485): 5-methyltetrahydrofolate--homocysteine methyltransferase [K00548; EC 2.1.1.13]
- scpA (AB3N61_17680): methylmalonyl-CoA mutase [K01847; EC 5.4.99.2]
- meaB (AB3N61_17675): GTPase [K07588; EC 3.6.5.-]
